D-ribose degradation in Micromonospora echinospora

Class: Carbohydrate metabolism. Proteins placed by automatic annotation (unreviewed entries).

Sub-pathway: D-ribose 5-phosphate from beta-D-ribopyranose
Step 2 of 2: ribokinase (EC 2.7.1.15). Genes: rbsK (GA0070618_0672, A0A1C4UVA1), rbsK (GA0070618_5788, A0A1C4ZUQ9)
  D-ribose + ATP = D-ribose 5-phosphate + ADP + H(+) [RHEA:13697]
